Organism: Phyllobacterium pellucidum. Proteins placed by automatic annotation (unreviewed entries).

Member: 3-hydroxyisobutyrate dehydrogenase (EC 1.1.1.31). Genes: mmsB (HQ945_10320, A0A849VNY6)
  3-hydroxy-2-methylpropanoate + NAD(+) = 2-methyl-3-oxopropanoate + NADH + H(+) [RHEA:17681]

Pathway: L-valine degradation (amino-acid degradation) in Phyllobacterium pellucidum.
